Urea cycle in Cytobacillus oceanisediminis

Class: Nitrogen metabolism. Proteins placed by automatic annotation (unreviewed entries).

Sub-pathway: L-ornithine and urea from L-arginine
Step 1 of 1: arginase (EC 3.5.3.1). Genes: IQ19_04032 (A0A562JIT1)
  L-arginine + H2O = urea + L-ornithine [RHEA:20569]
